Organism: Glycine max
Source: MapMan bin assignment (PLAZA 5.0)

Genes assigned to this bin (2):
- LOC100306217 (trafficking protein particle complex subunit 3-like)
- LOC100499843 (uncharacterized LOC100499843)

MapMan bin: Vesicle trafficking > ER export trafficking > vesicle tethering > TRAPP-I tethering complex > component TRAPPC3/BET3
Identifier: 22.1.3.1.3
Parent bin: Vesicle trafficking > ER export trafficking > vesicle tethering > TRAPP-I tethering complex
